# Protein modification > lipidation > glycophosphatidylinositol (GPI) anchor addition > GPI transamidase complex > component PIG-K

Organism: Zea mays
Source: MapMan bin assignment (MapMan store resource 537)

Genes assigned to this bin (1):
- LOC100273218 (uncharacterized LOC100273218)

Identifier: 18.3.4.2.1
Parent bin: Protein modification > lipidation > glycophosphatidylinositol (GPI) anchor addition > GPI transamidase complex
